C5-Branched dibasic acid metabolism - Kineothrix sedimenti
KEGG pathway ksi00660
Organism: Kineothrix sedimenti (Prokaryotes > Bacteria > Clostridia > Kineothrix)
The steps and any description are KEGG's general ones. This genome's genes are matched to them by orthology.
Only part of this genome's gene assignments is listed here.
Class: Metabolism > Carbohydrate metabolism

Isoleucine biosynthesis, pyruvate => 2-oxobutanoate (module M00535, partly present):
1. Pyruvate => (R)-2-Methylmalate. Reaction R07399.
2. (R)-2-Methylmalate <=> 2-Methylmaleate. (R)-2-Methylmalate <=> 2-Methylmaleate + H2O (R03896, EC 4.2.1.35). Catalysed by 3-isopropylmalate/(R)-2-methylmalate dehydratase large subunit: leuC (V6984_11275); 3-isopropylmalate/(R)-2-methylmalate dehydratase small subunit: leuD (V6984_11280).
3. 2-Methylmaleate <=> D-erythro-3-Methylmalate. 2-Methylmaleate + H2O <=> D-erythro-3-Methylmalate (R03898, EC 4.2.1.35). Catalysed by 3-isopropylmalate/(R)-2-methylmalate dehydratase large subunit: leuC; 3-isopropylmalate/(R)-2-methylmalate dehydratase small subunit: leuD.
4. D-erythro-3-Methylmalate <=> 2-Oxobutanoate. 2-Oxobutanoate + CO2 + NADH + H+ <=> D-erythro-3-Methylmalate + NAD+ (R00994, EC 1.1.1.85). Catalysed by 3-isopropylmalate dehydrogenase: leuB (V6984_13365).

Further reactions:
* Pyruvate => (S)-2-Acetolactate. (S)-2-Acetolactate + CO2 <=> 2 Pyruvate (R00226, EC 2.2.1.6). Catalysed by acetolactate synthase I/II/III large subunit: ilvB (V6984_11250), ilvB (V6984_13355); acetolactate synthase I/III small subunit: ilvN (V6984_11255), ilvN (V6984_11260).
